L-ascorbate biosynthesis VII (plants, D-galacturonate pathway)

Organism: Miscanthus sinensis
Source: MsinensisCyc enzyme list, placed on PMN pathways by enzyme name (computationally predicted pathway/genome database)

Reaction steps:
1. D-galactopyranuronate <=> aldehydo-D-galacturonate (RXN-14753; spontaneous)
2. aldehydo-D-galacturonate + NADPH + H+ => L-galactonate + NADP+ (EC 1.1.1.365; RXN-11151)
   no enzyme is linked to this step in the database
3. L-galactonate + H+ <=> L-galactono-1,4-lactone + H2O (EC 3.1.1; RXN-11152; location: cytosol, periplasm (sensu Gram-negative Bacteria))
   no enzyme is linked to this step in the database
4. 2 oxidized c-type cytochrome + L-galactono-1,4-lactone => L-ascorbate + 2 reduced c-type cytochrome + 3 H+ (EC 1.3.2.3; GALACTONOLACTONE-DEHYDROGENASE-RXN)
   enzyme: L-galactono-1,4-lactone dehydrogenase, encoded by Misin12G017300, MisinT098400, Misin15G055400, Misin19G186700, Misin09G019700, Misin09G020100, Misin11G012000

Genes (7): Misin12G017300, MisinT098400, Misin15G055400, Misin19G186700, Misin09G019700, Misin09G020100, Misin11G012000

Identifier: PWY-8143
Pathway class: Ascorbate Biosynthesis
Expected taxonomic range: Viridiplantae
References: PMID 18460785, 9620799, 12954627, 14976233, 14466265, 13363799, 10517845, 12524550, 20691085, 21984649

Summary (from the reference record of this pathway):
General Background L-ascorbate (ascorbic acid, vitamin C) is a reducing agent and antioxidant biosynthesized by plants, eukaryotic algae, some bacteria and many, but not all vertebrates.L-ascorbate is an essential vitamin in the diet of humans, non-human primates and certain other vertebrates that cannot biosynthesize it. These species rely on mechanisms for efficient uptake and recycling of this vitamin (see pathway ascorbate recycling (cytosolic)). A deficiency of vitamin C leads to the disorder scurvy. L-ascorbate is used in the pharmaceutical industry for the production of vitamin supplements, cosmetics and therapeutic preparations. It is also used in the food, beverage and animal feed industries. Reviewed in [PMID 16516325, 17222174]. In photosynthesizing plants and eukaryotic algae L-ascorbate has roles in metabolism, electron transport, the cell cycle and responses to pathogens and abiotic stress. When coupled with its redox system, the ascorbate/glutathione cycle, L-ascorbate can effectively regulate cellular hydrogen peroxide levels (see pathway ascorbate glutathione cycle) [PMID 18460785]. Interestingly, Cyanobacteriota do not possess any of the known enzymes for ascorbate biosynthesis, and minimize photo-oxidative stress using alternative mechanisms, such as peroxiredoxins, catalases and glutathione peroxidases, suggesting that the use of ascorbate evolved after the endosymbiotic acquisition of a cyanobacterial ancestor by a non-photosynthetic eukaryote [PMID 23109712, 25768426]. Ascorbate Biosynthesis in Plants Four different pathways for the biosynthesis of L-ascorbate have been described in plants. • The first plant pathway was suggested in 1998 by Wheeler et al [PMID 9620799]. The pathway starts from GDP-α-D-mannose and proceeds via the key intermediates L-galactopyranose and L-galactono-1,4-lactone (see L-ascorbate biosynthesis I (L-galactose pathway)). • A second pathway, known as the L-gulose pathway, also starts with GDP-α-D-mannose. However, that pathway proceeds via the key intermediates L-gulopyranose and L-gulono-1,4-lactone [PMID 12954627] (see L-ascorbate biosynthesis II (plants, L-gulose pathway)). • A third pathway was described from Fragaria x ananassa (strawberry). In that pathway L-ascorbate is formed from L-galactono-1,4-lactone, as in the first pathway. However, the pathway starts from D-galacturonate, and proceeds via L-galactonate [PMID 13363799, 12524550]. Tracer and feeding studies have also shown conversion of 6-O-methyl-β-D-galacturonate to L-ascorbate. (see L-ascorbate biosynthesis VII (plants, D-galacturonate pathway)). • A fourth pathway suggested that myo-inositol can also be channeled towards the production of L-ascorbate via EC 1.13.99.1, based on the effect of overexpressing the AT4G26260 gene. According to that proposal, D-glucuronate is reduced to L-gulonate, which is converted to L-ascorbate via L-gulono-1,4-lactone [PMID 14976233] (see L-ascorbate biosynthesis VI (plants, myo-inositol pathway)). About This Pathway Back in 1953 Isherwood et al described conversion of 6-O-methyl-β-D-galacturonate to L-ascorbate in Arabidopsis thaliana [PMID 13036892, 13126085]. Radiotracer [PMID 14466265] and biochemical evidence [PMID 13363799] suggested the enzymatic reduction of derivatives of D-galacturonate to L-galactonate by plant extracts. A 1999 study that looked at the biosynthesis of L-ascorbate in Arabidopsis thaliana by incubation with a range of potential biosynthetic precursors, analogs, and inhibitors confirmed that administration of 6-O-methyl-β-D-galacturonate to cultured cells substantially increases their L-ascorbate content [PMID 10517845]. Additional evidence for the existence of this pathway came with the demonstration that overexpression of EC 1.1.1.365, from Fragaria x ananassa (strawberry) in Arabidopsis thaliana plants results in increased levels of L-ascorbate [PMID 12524550]. This pathway utilizes sugars provided by the breakdown of cell walls to form L-ascorbate. The degradation of pectin releases 6-O-methyl-β-D-galacturonate, which is converted into D-galacturonate by methyl esterase. This is supported by the observation that the high L-ascorbate content found in tomato introgression lines IL124 compared with the parental M82 seems to be due to a higher expression of a pectinesterase and two polygalacturonases [PMID 20691085]. This pathway seems to be active mainly during fruit ripening in some species. In tomato, L-ascorbate synthesis in immature green fruit is enhanced only by the supply of L-galactose, whereas in red ripened fruits by feeding with either L-galactose and D-galacturonate [PMID 21984649].
